Aminoacyl-tRNA biosynthesis - Borrelia anserina
KEGG pathway bane00970
Organism: Borrelia anserina (Prokaryotes > Bacteria > Spirochaetota > Borrelia)
Projected from a reference pathway through KEGG orthologs, so not all of it need apply to this organism.
Class: Genetic Information Processing > Translation

Reactions:
* L-Tyrosine => L-Tyrosyl-tRNA(Tyr). ATP + L-Tyrosine + tRNA(Tyr) <=> AMP + Diphosphate + L-Tyrosyl-tRNA(Tyr) (R02918, EC 6.1.1.1). Catalysed by tyrosyl-tRNA synthetase: N187_01765.
* L-Alanine => L-Alanyl-tRNA. ATP + L-Alanine + tRNA(Ala) <=> AMP + Diphosphate + L-Alanyl-tRNA (R03038, EC 6.1.1.7). Catalysed by alanyl-tRNA synthetase: N187_01060.
* L-Arginine => L-Arginyl-tRNA(Arg). ATP + L-Arginine + tRNA(Arg) <=> AMP + Diphosphate + L-Arginyl-tRNA(Arg) (R03646, EC 6.1.1.19). Catalysed by arginyl-tRNA synthetase: N187_02910.
* L-Asparagine => L-Asparaginyl-tRNA(Asn). ATP + L-Asparagine + tRNA(Asn) <=> AMP + Diphosphate + L-Asparaginyl-tRNA(Asn) (R03648, EC 6.1.1.22). Catalysed by asparaginyl-tRNA synthetase: N187_00485.
* L-Asparaginyl-tRNA(Asn) => L-Aspartyl-tRNA(Asn). L-Asparaginyl-tRNA(Asn) + L-Glutamate + Orthophosphate + ADP <=> L-Aspartyl-tRNA(Asn) + L-Glutamine + ATP + H2O (R04212, EC 6.3.5.6). Catalysed by aspartyl-tRNA(Asn)/glutamyl-tRNA(Gln) amidotransferase subunit A: N187_01640; aspartyl-tRNA(Asn)/glutamyl-tRNA(Gln) amidotransferase subunit B: N187_01635; aspartyl-tRNA(Asn)/glutamyl-tRNA(Gln) amidotransferase subunit C: N187_01645.
* L-Cysteine => L-Cysteinyl-tRNA(Cys). ATP + L-Cysteine + tRNA(Cys) <=> AMP + Diphosphate + L-Cysteinyl-tRNA(Cys) (R03650, EC 6.1.1.16). Catalysed by cysteinyl-tRNA synthetase: cysS (N187_02935).
* Glutaminyl-tRNA => L-Glutamyl-tRNA(Gln). Glutaminyl-tRNA + L-Glutamate + Orthophosphate + ADP <=> L-Glutamyl-tRNA(Gln) + L-Glutamine + ATP + H2O (R03905, EC 6.3.5.7). Catalysed by aspartyl-tRNA(Asn)/glutamyl-tRNA(Gln) amidotransferase subunit A: N187_01640; aspartyl-tRNA(Asn)/glutamyl-tRNA(Gln) amidotransferase subunit B: N187_01635; aspartyl-tRNA(Asn)/glutamyl-tRNA(Gln) amidotransferase subunit C: N187_01645.
* Glycine => Glycyl-tRNA(Gly). ATP + Glycine + tRNA(Gly) <=> AMP + Diphosphate + Glycyl-tRNA(Gly) (R03654, EC 6.1.1.14). Catalysed by glycyl-tRNA synthetase: N187_01770.
* L-Histidine => L-Histidyl-tRNA(His). ATP + L-Histidine + tRNA(His) <=> AMP + Diphosphate + L-Histidyl-tRNA(His) (R03655, EC 6.1.1.21). Catalysed by histidyl-tRNA synthetase: N187_00660.
* L-Isoleucine => L-Isoleucyl-tRNA(Ile). ATP + L-Isoleucine + tRNA(Ile) <=> AMP + Diphosphate + L-Isoleucyl-tRNA(Ile) (R03656, EC 6.1.1.5). Catalysed by isoleucyl-tRNA synthetase: N187_04155.
* L-Leucine => L-Leucyl-tRNA. ATP + L-Leucine + tRNA(Leu) <=> AMP + Diphosphate + L-Leucyl-tRNA (R03657, EC 6.1.1.4). Catalysed by leucyl-tRNA synthetase: N187_01200.
* L-Lysine => L-Lysyl-tRNA. ATP + L-Lysine + tRNA(Lys) <=> AMP + Diphosphate + L-Lysyl-tRNA (R03658, EC 6.1.1.6). Catalysed by lysyl-tRNA synthetase, class I: N187_03250.
* L-Methionine => L-Methionyl-tRNA. ATP + L-Methionine + tRNA(Met) <=> AMP + Diphosphate + L-Methionyl-tRNA (R03659, EC 6.1.1.10). Catalysed by methionyl-tRNA synthetase: N187_02880.
* L-Methionyl-tRNA + 10-Formyltetrahydrofolate <=> Tetrahydrofolate + N-Formylmethionyl-tRNA (R03940, EC 2.1.2.9). Catalysed by methionyl-tRNA formyltransferase: N187_00305.
* L-Phenylalanine => L-Phenylalanyl-tRNA(Phe). ATP + L-Phenylalanine + tRNA(Phe) <=> AMP + Diphosphate + L-Phenylalanyl-tRNA(Phe) (R03660, EC 6.1.1.20). Catalysed by phenylalanyl-tRNA synthetase alpha chain: pheS (N187_02520); phenylalanyl-tRNA synthetase beta chain: N187_02525.
* L-Proline => L-Prolyl-tRNA(Pro). ATP + L-Proline + tRNA(Pro) <=> AMP + Diphosphate + L-Prolyl-tRNA(Pro) (R03661, EC 6.1.1.15). Catalysed by prolyl-tRNA synthetase: N187_01930.
* L-Serine => L-Seryl-tRNA(Ser). ATP + L-Serine + tRNA(Ser) <=> AMP + Diphosphate + L-Seryl-tRNA(Ser) (R03662, EC 6.1.1.11). Catalysed by seryl-tRNA synthetase: N187_01085.
* L-Threonine => L-Threonyl-tRNA(Thr). ATP + L-Threonine + tRNA(Thr) <=> AMP + Diphosphate + L-Threonyl-tRNA(Thr) (R03663, EC 6.1.1.3). Catalysed by threonyl-tRNA synthetase: N187_03560.
* L-Tryptophan => L-Tryptophanyl-tRNA(Trp). ATP + L-Tryptophan + tRNA(Trp) <=> AMP + Diphosphate + L-Tryptophanyl-tRNA(Trp) (R03664, EC 6.1.1.2). Catalysed by tryptophanyl-tRNA synthetase: N187_00020.
* L-Valine => L-Valyl-tRNA(Val). ATP + L-Valine + tRNA(Val) <=> AMP + Diphosphate + L-Valyl-tRNA(Val) (R03665, EC 6.1.1.9). Catalysed by valyl-tRNA synthetase: N187_03655.
* L-Aspartate => L-Aspartyl-tRNA(Asp). tRNA(Asp) + L-Aspartate + ATP <=> L-Aspartyl-tRNA(Asp) + Diphosphate + AMP (R05577, EC 6.1.1.12). Catalysed by aspartyl-tRNA synthetase: aspS (N187_02165).
* L-Glutamate => L-Glutamyl-tRNA(Glu). tRNA(Glu) + L-Glutamate + ATP <=> L-Glutamyl-tRNA(Glu) + Diphosphate + AMP (R05578, EC 6.1.1.17). Catalysed by glutamyl-tRNA synthetase: N187_01775.
* L-Serine => L-Seryl-tRNA(Sec). ATP + L-Serine + tRNA(Sec) <=> AMP + Diphosphate + L-Seryl-tRNA(Sec) (R08218, EC 6.1.1.11). Catalysed by seryl-tRNA synthetase: N187_01085.

Other genes on the map:
* N187_03085: tRNA Asn [K14220]
* N187_03115: tRNA Asp [K14221]
* N187_00955: tRNA Cys [K14222]
* N187_03905: tRNA Gln [K14223]
* N187_02620: tRNA Glu [K14224]
* N187_02980: tRNA His [K14226]
* N187_02045: tRNA Ile [K14227]
* N187_00975: tRNA Phe [K14231]
* N187_03685: tRNA Pro [K14232]
* N187_01885: tRNA Trp [K14235]
* N187_03500: tRNA Tyr [K14236]
